Lysine biosynthesis in Allisonella histaminiformans (metagenomic species pangenome msp_1114)
Subsystem of Gut microbiome atlas model msp_1114, a genome-scale metabolic model of Allisonella histaminiformans (metagenomic species pangenome msp_1114). It holds 12 reactions.
The model file names no subsystems; reactions are grouped by the subsystem or pathway that their identifiers have in BiGG, VMH, KEGG or MetaCyc, so a group may be only a fragment of its pathway.

1. L-2-Aminoadipate:2-oxoglutarate aminotransferase, EC 2.6.1.39
   2-Oxoglutarate + L-2-Aminoadipate ⇌ L-Glutamate + 2-Oxoadipate  (cytosol)

2. Acetyl-L,L-diaminopimelate aminotransferase, EC 2.6.1.-
   2-Oxoglutarate + N-acetyl-LL-2,6-diaminopimelate ⇌ L-Glutamate + L-2-Acetamido-6-oxopimelate  (cytosol)

3. N-Succinyl-L-2,6-diaminoheptanedioate:2-ocoglytarate, EC 2.6.1.17
   2-Oxoglutarate + N-Succinyl-L-2,6-diaminopimelate ⇌ L-Glutamate + N-Succinyl-L-2-amino-6-oxopimelate  (cytosol)

4. Acetyl-CoA:L-2,3,4,5-tetrahydrodipicolinate N2-acetyltransferase, EC 2.3.1.89
   H2O + Acetyl-CoA + tetrahydrodipicolinate ⇌ CoA + L-2-Acetamido-6-oxopimelate  (cytosol)

5. N6-Acetyl-LL-2,6-diaminoheptanedioate amidohydrolase, EC 3.5.1.47
   H2O + N-acetyl-LL-2,6-diaminopimelate → Acetate + LL-2,6-Diaminopimelate  (cytosol)

6. LL-2,6-Diaminoheptanedioate 2-epimerase, EC 5.1.1.7
   LL-2,6-Diaminopimelate ⇌ meso-2,6-Diaminopimelate  (cytosol)

7. meso-2,6-Diaminoheptanedioate carboxy-lyase, EC 4.1.1.20
   H+ + meso-2,6-Diaminopimelate → CO2 + L-Lysine  (cytosol)

8. UDP-N-acetylmuramoyl-L-alanyl-D-glutamate:meso-2,6-, EC 6.3.2.13
   ATP + meso-2,6-Diaminopimelate + UDP-N-acetylmuramoyl-L-alanyl-D-glutamate → ADP + Phosphate + H+ + UDP-N-acetylmuramoyl-L-alanyl-D-gamma-glutamyl-meso-2-6-diaminopimelate  (cytosol)

9. UDP-N-acetylmuramoyl-L-alanyl-D-glutamyl-meso-2,6-, EC 6.3.2.10, 6.3.2.15
   ATP + Ala-Ala + UDP-N-acetylmuramoyl-L-alanyl-D-gamma-glutamyl-meso-2-6-diaminopimelate → ADP + Phosphate + H+ + UDP-N-acetylmuramoyl-L-alanyl-D-glutamyl-6-carboxy-L-lysyl-D-alanyl- D-alanine  (cytosol)

10. LL-2,6-diaminoheptanedioate:2-oxoglutarate aminotransferase, EC 2.6.1.83
   2-Oxoglutarate + LL-2,6-Diaminopimelate → H2O + L-Glutamate + H+ + tetrahydrodipicolinate  (cytosol)

11. 2,3,4,5-Tetrahydrodipicolinate:NAD+ oxidoreductase, EC 1.3.1.26
   NAD + tetrahydrodipicolinate ⇌ NADH + H+ + Dihydrodipicolinate  (cytosol)

12. 2,3,4,5-Tetrahydrodipicolinate:NADP+ oxidoreductase, EC 1.3.1.26
   NADP + tetrahydrodipicolinate ⇌ NADPH + H+ + Dihydrodipicolinate  (cytosol)